# Benzoate degradation - Methylocystis bryophila
KEGG pathway mbry00362
Organism: Methylocystis bryophila (Prokaryotes > Bacteria > Alphaproteobacteria > Methylocystis)
The steps and any description are KEGG's general ones. This genome's genes are matched to them by orthology.
Class: Metabolism > Xenobiotics biodegradation and metabolism

## Reactions
Cyclohexane-1-carboxylate => trans-4-Hydroxycyclohexanecarboxylate. Cyclohexane-1-carboxylate + 2 Reduced ferredoxin + Oxygen + 2 H+ <=> trans-4-Hydroxycyclohexanecarboxylate + 2 Oxidized ferredoxin + H2O (R13327, EC 1.14.15.40). Catalysed by ferredoxin, 2Fe-2S: B1812_07990, B1812_10000, B1812_15995, B1812_21155.
2-Hydroxymuconate <=> gamma-Oxalocrotonate (R03966, EC 5.3.2.6). Catalysed by 4-oxalocrotonate tautomerase: B1812_10660.
2-Carboxy-2,5-dihydro-5-oxofuran-2-acetate <=> 2-Oxo-2,3-dihydrofuran-5-acetate. 2-Carboxy-2,5-dihydro-5-oxofuran-2-acetate <=> 2-Oxo-2,3-dihydrofuran-5-acetate + CO2 (R03470, EC 4.1.1.44). Catalysed by 4-carboxymuconolactone decarboxylase: B1812_19680.
3-Hydroxypimeloyl-CoA => 3-Oxopimeloyl-CoA. 3-Hydroxypimeloyl-CoA + NAD+ <=> 3-Oxopimeloyl-CoA + NADH + H+ (R05305, EC 1.1.1.35). Catalysed by 3-hydroxyacyl-CoA dehydrogenase / enoyl-CoA hydratase / 3-hydroxybutyryl-CoA epimerase: B1812_13225.
Crotonoyl-CoA => (S)-3-Hydroxybutanoyl-CoA. (S)-3-Hydroxybutanoyl-CoA <=> Crotonoyl-CoA + H2O (R03026, EC 4.2.1.17). Catalysed by enoyl-CoA hydratase: B1812_05275; 3-hydroxyacyl-CoA dehydrogenase / enoyl-CoA hydratase / 3-hydroxybutyryl-CoA epimerase: B1812_13225.
(S)-3-Hydroxybutanoyl-CoA => Acetoacetyl-CoA. (S)-3-Hydroxybutanoyl-CoA + NADP+ <=> Acetoacetyl-CoA + NADPH + H+ (R01976, EC 1.1.1.157). Catalysed by 3-hydroxybutyryl-CoA dehydrogenase: B1812_04170, B1812_19425.
Acetoacetyl-CoA => Acetyl-CoA. 2 Acetyl-CoA <=> CoA + Acetoacetyl-CoA (R00238, EC 2.3.1.9). Catalysed by acetyl-CoA C-acetyltransferase: B1812_02625, B1812_13220, B1812_16415.
